Protein biosynthesis > translation initiation > Pre-Initiation Complex (PIC) module > eIF2 Met-tRNA binding factor activity > eIF2-alpha kinase regulator (GCN20)
Oropetium thomaeum, MapMan bin assignment (PLAZA 5.0)

Identifier: 17.4.1.2.7
Parent bin: Protein biosynthesis > translation initiation > Pre-Initiation Complex (PIC) module > eIF2 Met-tRNA binding factor activity

Genes assigned to this bin (1):
- Ot_Chr1_g04715
